# Streptomycin biosynthesis - Macrococcus psychrotolerans
KEGG pathway mpsh00521
Organism: Macrococcus psychrotolerans (Prokaryotes > Bacteria > Bacilli > Macrococcus)
The steps and any description are KEGG's general ones. This genome's genes are matched to them by orthology.
Only part of this genome's gene assignments is listed here.
Class: Metabolism > Biosynthesis of other secondary metabolites

Reactions:
* D-Glucose 1-phosphate <=> D-Glucose 6-phosphate (R08639, EC 5.4.2.2). Catalysed by phosphoglucomutase: QA539_04310.
* 1D-myo-Inositol 3-phosphate => myo-Inositol. 1D-myo-Inositol 3-phosphate + H2O <=> myo-Inositol + Orthophosphate (R01187, EC 3.1.3.25). Catalysed by myo-inositol-1(or 4)-monophosphatase: QA539_03990.
* D-Glucose => D-Glucose 6-phosphate. ATP + D-Glucose <=> ADP + D-Glucose 6-phosphate (R00299, EC 2.7.1.2). Catalysed by glucokinase: QA539_06195.
